Naphthalene degradation - Mariluticola halotolerans
KEGG pathway mhar00626
Organism: Mariluticola halotolerans (Prokaryotes > Bacteria > Alphaproteobacteria > Mariluticola)
Genes are placed on KEGG's reference pathway by orthology. The organism may not use every step.
Class: Metabolism > Xenobiotics biodegradation and metabolism

Reactions
1-Hydroxymethylnaphthalene => 1-Naphthaldehyde. 1-Hydroxymethylnaphthalene + NAD+ <=> 1-Naphthaldehyde + NADH + H+ (R06917, EC 1.1.1.1). Catalysed by alcohol dehydrogenase: L1P08_15640; S-(hydroxymethyl)glutathione dehydrogenase / alcohol dehydrogenase: L1P08_04835.
(2-Naphthyl)methanol => 2-Naphthaldehyde. (2-Naphthyl)methanol + NAD+ <=> 2-Naphthaldehyde + NADH + H+ (R06927, EC 1.1.1.1). Catalysed by alcohol dehydrogenase: L1P08_15640; S-(hydroxymethyl)glutathione dehydrogenase / alcohol dehydrogenase: L1P08_04835.
